Organism: Solanum lycopersicum
Source: MapMan bin assignment (MapMan store resource 539)

Genes assigned to this bin (14):
ABCC1, ABCC16, ABCC2, ABCC3, ABCC6, ABCC7, ABCC8, ABCC9, LOC101252258, LOC101254291, Solyc05g014390, Solyc06g036490, Solyc07g065320, Solyc10g024420

MapMan bin: Solute transport > primary active transport > ABC superfamily > ABC1 family > subfamily ABCC transporter
Identifier: 24.1.3.1.2
Parent bin: Solute transport > primary active transport > ABC superfamily > ABC1 family
